Transport reactions in Monodelphis domestica (part 14 of 20)
Subsystem of 13616 (GEMsforTrophicLevels), a genome-scale metabolic model of Monodelphis domestica. It holds 4139 reactions and 623 genes.

2727. HMR_0476
   ATP [cytosol] + H2O [cytosol] + PC-LD pool [cytosol] => ADP [cytosol] + H+ [cytosol] + PC-LD pool [extracellular] + Pi [cytosol]
   Genes: ABCA1
   Evidence: PMID 16858612

2728. HMR_0734
   PC-LD pool [cytosol] <=> PC-LD pool [Golgi apparatus]

2729. Transport of Phosphatidylcholine
   PC-LD pool [cytosol] => PC-LD pool [extracellular]

2730. Phosphatidylcholine Scramblase
   PC-LD pool [cytosol] <=> PC-LD pool [nucleus]

2731. Fatty Acid Transport via Diffusion, EC 1.14.99.1
   Phytanate [extracellular] <=> Phytanate [cytosol]

2732. Phosphate Transport, Endoplasmic Reticulum
   Pi [endoplasmic reticulum] <=> Pi [cytosol]
   Genes: SLC37A4
   Evidence: PMID 11879177

2733. Phosphate Transporter, Peroxisome, EC 2.4.1.198
   Pi [cytosol] <=> Pi [peroxisome]

2734. Transport of Pristanal, Peroxisomal
   2(S)-pristanal [peroxisome] <=> 2(S)-pristanal [cytosol]

2735. Transport of Pristanic Acid, Peroxisomal, EC 1.13.11.27
   pristanic acid [peroxisome] <=> pristanic acid [cytosol]

2736. Transport (ATP-Dependent) into Extracellular Space
   ATP [cytosol] + H2O [cytosol] + pristanic acid [cytosol] => ADP [cytosol] + H+ [cytosol] + Pi [cytosol] + pristanic acid [extracellular]
   Evidence: PMID 9831619, 5555776, 23104810

2737. Pyridoxamine 5'-Phosphate Transport via Diffusion, Mitochondrial
   pyridoxamine-phosphate [cytosol] <=> pyridoxamine-phosphate [mitochondria]
   Evidence: PMID 6263901, 7174673

2738. Pyridoxal 5'-Phosphate Transport via Diffusion, Mitochondrial
   pyridoxal-phosphate [cytosol] <=> pyridoxal-phosphate [mitochondria]
   Evidence: PMID 6263901, 7174673

2739. 13-Cis-Retinoic Acid Transport, Nuclear, EC 2.4.2.2
   13-cis-retinoate [cytosol] <=> 13-cis-retinoate [nucleus]
   Evidence: PMID 1503811

2740. Fatty Acid Retinol Efflux
   retinyl-ester [cytosol] => retinyl-ester [extracellular]
   Evidence: PMID 1503811

2741. Fatty Acid Retinol Efflux (9-Cis)
   Fatty Acid 9-Cis-Retinol [cytosol] => Fatty Acid 9-Cis-Retinol [extracellular]
   Evidence: PMID 1503811

2742. Sterol Carrier Protein 2, EC 1.5.1.10
   4,8-Dimethylnonanoyl Coenzyme A [cytosol] <=> 4,8-Dimethylnonanoyl Coenzyme A [peroxisome]
   Genes: SCP2
   Evidence: PMID 1703300

2743. Ser/Thr Transport (from Golgi to Lysosome)
   Protein-Linked Serine Or Threonine Residue (O-Glycosylation Site) [Golgi apparatus] <=> Protein-Linked Serine Or Threonine Residue (O-Glycosylation Site) [lysosome]
   Evidence: PMID 10811962, 11161786

2744. Thiamine Diphosphate Transport in via Anion Antiport, Mitochondria
   2 H2O [mitochondria] + thiamin-PP [cytosol] => 2 H2O [cytosol] + thiamin-PP [mitochondria]
   Evidence: PMID 12014993

2745. Thiamine Triphosphate Transport in via Anion Antiport
   3 H2O [extracellular] + thiamin-PPP [cytosol] => 3 H2O [cytosol] + thiamin-PPP [extracellular]
   Genes: ENSMODG00000018853
   Evidence: PMID 10542220, 14770311

2746. Fatty Acid Intracellular Transport
   (5Z,8Z,11Z,14Z,17Z)-eicosapentaenoyl-CoA [cytosol] <=> (5Z,8Z,11Z,14Z,17Z)-eicosapentaenoyl-CoA [peroxisome]

2747. 27 Hydroxy Cholesterol Transport
   26-hydroxycholesterol [endoplasmic reticulum] <=> 26-hydroxycholesterol [mitochondria]

2748. Transport of 26-Hydroxycholesterol, Intracellular
   26-hydroxycholesterol [mitochondria] <=> 26-hydroxycholesterol [cytosol]

2749. Transport of 26-Hydroxycholesterol, Extracellular Space, within Lipoproteins
   26-hydroxycholesterol [cytosol] => 26-hydroxycholesterol [extracellular]
   Evidence: PMID 10998465

2750. Lipid, Flip-Flop Intracellular Transport
   5beta-cholestane-3alpha,7alpha-diol [cytosol] <=> 5beta-cholestane-3alpha,7alpha-diol [endoplasmic reticulum]
   Evidence: PMID 12840657

2751. Lipid, Flip-Flop Intracellular Transport
   7alpha,12alpha-dihydroxycholest-4-en-3-one [mitochondria] <=> 7alpha,12alpha-dihydroxycholest-4-en-3-one [endoplasmic reticulum]
   Evidence: PMID 12840657

2752. HMR_1592
   7alpha,12alpha-dihydroxycholest-4-en-3-one [endoplasmic reticulum] + ATP [endoplasmic reticulum] + H2O [endoplasmic reticulum] => 7alpha,12alpha-dihydroxycholest-4-en-3-one [cytosol] + ADP [endoplasmic reticulum] + H+ [endoplasmic reticulum] + Pi [endoplasmic reticulum]
   Evidence: PMID 12543708

2753. HMR_1593
   7alpha,12alpha-dihydroxycholest-4-en-3-one [cytosol] <=> 7alpha,12alpha-dihydroxycholest-4-en-3-one [endoplasmic reticulum]
   Evidence: PMID 12543708

2754. Transport of 7Alpha, 12Alpha-Dihydroxycholest-4-En-3-One, Active Transport
   7alpha,12alpha-dihydroxycholest-4-en-3-one [cytosol] + ATP [cytosol] + H2O [cytosol] => ADP [cytosol] + H+ [cytosol] + Pi [cytosol] + 7alpha,12alpha-dihydroxycholest-4-en-3-one [extracellular]
   Genes: ABCB11 or ABCC3 or ABCC11
   Evidence: PMID 19498215

2755. Cholesterol Ester Transporter
   Cholesterol Ester [extracellular] <=> Cholesterol Ester [cytosol]
   Evidence: PMID 12840657

2756. 24 Trihydroxy Cholesterol Transport, EC 6.2.1.7
   cholest-5-ene-3beta,7alpha,24(S)-triol [endoplasmic reticulum] <=> cholest-5-ene-3beta,7alpha,24(S)-triol [cytosol]

2757. 24 Trihydroxy Cholesterol Transport, EC 6.2.1.7
   cholest-5-ene-3beta,7alpha,24(S)-triol [cytosol] <=> cholest-5-ene-3beta,7alpha,24(S)-triol [extracellular]

2758. 25 Trihydroxy Cholesterol Transport, EC 6.2.1.7
   cholest-5-ene-3beta,7alpha,25-triol [endoplasmic reticulum] <=> cholest-5-ene-3beta,7alpha,25-triol [cytosol]

2759. 25 Trihydroxy Cholesterol Transport, EC 6.2.1.7
   cholest-5-ene-3beta,7alpha,25-triol [cytosol] <=> cholest-5-ene-3beta,7alpha,25-triol [extracellular]

2760. 27 Trihydroxy Cholesterol Transport
   cholest-5-ene-3beta,7alpha,27-triol [endoplasmic reticulum] <=> cholest-5-ene-3beta,7alpha,27-triol [cytosol]

2761. 27 Trihydroxy Cholesterol Transport
   cholest-5-ene-3beta,7alpha,27-triol [cytosol] <=> cholest-5-ene-3beta,7alpha,27-triol [extracellular]

2762. Transport Reaction
   arachidonate [lysosome] => arachidonate [endoplasmic reticulum]
   Evidence: PMID 11023036, 12739169, 12856180, 12883891, 1554704, 18021224, 4553030, 793184, 8725559, 8781017

2763. Transport Reaction
   palmitate [lysosome] => palmitate [endoplasmic reticulum]
   Evidence: PMID 11023036, 12739169, 12856180, 12883891, 1554704, 18021224, 4553030, 793184, 8725559, 8781017

2764. Solute Carrier Family 27 (Fatty Acid Transporter), Member 5 Tcdb:4.C.1.1.5 Tcdb:4.C.1.1.8
   stearidonic acid [lysosome] => stearidonic acid [endoplasmic reticulum]
   Genes: SLC27A5
   Evidence: PMID 11023036, 12739169, 12856180, 12883891, 1554704, 18021224, 4553030, 793184, 8725559, 8781017

2765. Vesicular Transport
   linoleate [lysosome] => linoleate [endoplasmic reticulum]
   Evidence: PMID 11023036, 12739169, 12856180, 12883891, 1554704, 18021224, 4553030, 793184, 8725559, 8781017

2766. Postulated Transport Reaction
   lanosterol [endoplasmic reticulum] => lanosterol [peroxisome]
   Evidence: PMID 11023036, 12739169, 12856180, 12883891, 1554704, 18021224, 4553030, 793184, 8725559, 8781017

2767. Postulated Transport Reaction
   choloyl-CoA [endoplasmic reticulum] <=> choloyl-CoA [cytosol]
   Evidence: PMID 10884298, 6469982

2768. HMR_1656
   choloyl-CoA [cytosol] <=> choloyl-CoA [peroxisome]
   Evidence: PMID 10884298, 6469982

2769. HMR 7758
   choloyl-CoA [cytosol] + H+ [inner mitochondria] => choloyl-CoA [mitochondria] + H+ [mitochondria]
   Genes: DBI

2770. Postulated Transport Reaction
   25(R)DHCA-CoA [endoplasmic reticulum] + ATP [endoplasmic reticulum] + H2O [endoplasmic reticulum] => 25(R)DHCA-CoA [peroxisome] + ADP [endoplasmic reticulum] + H+ [endoplasmic reticulum] + Pi [endoplasmic reticulum]
   Evidence: PMID 12543708, 17034878

2771. Vesicular Transport
   ATP [peroxisome] + H2O [peroxisome] + taurocholate [peroxisome] => ADP [peroxisome] + H+ [peroxisome] + Pi [peroxisome] + taurocholate [extracellular]
   Evidence: PMID 12663868, 14716480, 15209530, 15297262, 1599411, 17416343, 9068608

2772. Postulated Transport Reaction
   3alpha,7alpha-dihydroxy-5beta-cholest-24-enoyl-CoA [mitochondria] <=> 3alpha,7alpha-dihydroxy-5beta-cholest-24-enoyl-CoA [cytosol]
   Evidence: PMID 10884298, 6469982

2773. Vesicular Transport
   ATP [peroxisome] + H2O [peroxisome] + taurochenodeoxycholate [peroxisome] => ADP [peroxisome] + H+ [peroxisome] + Pi [peroxisome] + taurochenodeoxycholate [extracellular]
   Evidence: PMID 15297262, 17416343

2774. Vesicular Transport, EC 3.1.1.13
   gamma-linolenate [lysosome] => gamma-linolenate [endoplasmic reticulum]
   Evidence: PMID 11023036, 12739169, 12856180, 12883891, 1554704, 18021224, 4553030, 793184, 8725559, 8781017

2775. Vesicular Transport, EC 3.1.1.13
   oleate [lysosome] => oleate [endoplasmic reticulum]
   Evidence: PMID 11023036, 12739169, 12856180, 12883891, 1554704, 18021224, 4553030, 793184, 8725559, 8781017

2776. Vesicular Transport, EC 3.1.1.13
   palmitolate [lysosome] => palmitolate [endoplasmic reticulum]
   Evidence: PMID 11023036, 12739169, 12856180, 12883891, 1554704, 18021224, 4553030, 793184, 8725559, 8781017

2777. Vesicular Transport
   linolenate [lysosome] => linolenate [endoplasmic reticulum]
   Evidence: PMID 11023036, 12739169, 12856180, 12883891, 1554704, 18021224, 4553030, 793184, 8725559, 8781017

2778. Vesicular Transport
   dihomo-gamma-linolenate [lysosome] => dihomo-gamma-linolenate [endoplasmic reticulum]
   Evidence: PMID 11023036, 12739169, 12856180, 12883891, 1554704, 18021224, 4553030, 793184, 8725559, 8781017

2779. Free Diffusion, EC 4.2.1.1
   formaldehyde [extracellular] <=> formaldehyde [cytosol]
   Evidence: PMID 10938543, 11493685, 12713833, 12747791, 14640555, 17259996, 17504134, 17826101, 7011879, 7672338

2780. HMR_8532
   formaldehyde [cytosol] <=> formaldehyde [mitochondria]

2781. HMR 3867
   formaldehyde [cytosol] <=> formaldehyde [peroxisome]

2782. HMR_8531
   formaldehyde [cytosol] <=> formaldehyde [lysosome]

2783. Facilitated Diffusion, EC 4.2.1.1
   Pi [cytosol] => Pi [extracellular]
   Evidence: PMID 10938543, 11493685, 12713833, 12747791, 14640555, 17259996, 17504134, 17826101, 7011879, 7672338

2784. Active Transport, EC 3.4.19.9
   thioredoxin [cytosol] => thioredoxin [mitochondria]
   Evidence: PMID 12930836, 16288981, 911815

2785. Postulated Transport Reaction, EC 2.3.1.86
   palmitoleoyl-CoA [cytosol] <=> palmitoleoyl-CoA [mitochondria]

2786. ATP-Binding Cassette (ABC) Tcdb:3.A.1.211.1, EC 1.3.1.27
   ATP [cytosol] + H2O [cytosol] + Gm4-Pool [cytosol] => ADP [cytosol] + H+ [cytosol] + Pi [cytosol] + Gm4-Pool [extracellular]
   Genes: ABCA1
   Evidence: PMID 16858612

2787. Utilized Transport
   gamma-linolenoyl-CoA [cytosol] <=> gamma-linolenoyl-CoA [endoplasmic reticulum]
   Evidence: PMID 10049700, 10574970, 11389679, 11557028, 11564694, 12824232, 12930836, 14574404, 16288981, 911815

2788. Utilized Transport
   dihomo-gamma-linolenoyl-CoA [cytosol] <=> dihomo-gamma-linolenoyl-CoA [endoplasmic reticulum]
   Evidence: PMID 10049700, 10574970, 11389679, 11557028, 11564694, 12824232, 12930836, 14574404, 16288981, 911815

2789. Phosphate Transport In/Out via Na+ Symporter
   1.5 Na+ [extracellular] + Pi [extracellular] <=> 1.5 Na+ [cytosol] + Pi [cytosol]
   Genes: SLC20A2 or SLC20A1
   Evidence: PMID 12759754

2790. Transport of Acetylcarnitine from Peroxisomes to Cytosol
   O-acetylcarnitine [peroxisome] <=> O-acetylcarnitine [cytosol]
   Genes: SLC25A20 or LOC100018766 or ENSMODG00000024888

2791. O-Acetylcarnintine Transport into Mitochondria via Diffusion, EC 3.1.3.2
   O-acetylcarnitine [cytosol] <=> O-acetylcarnitine [mitochondria]
   Genes: SLC25A20 or LOC100018766 or ENSMODG00000024888
   Evidence: PMID 14598172, 977593

2792. Transport of O-Acetylcarnitine
   Na+ [cytosol] + O-acetylcarnitine [cytosol] <=> Na+ [extracellular] + O-acetylcarnitine [extracellular]
   Genes: LOC100015440

2793. Transport of Acetyl Carnitine
   O-acetylcarnitine [extracellular] <=> O-acetylcarnitine [cytosol]

2794. Transport of Dimethylnonanoylcarnitine from Peroxisomes to Cytosol
   4,8-dimethylnonanoylcarnitine [peroxisome] <=> 4,8-dimethylnonanoylcarnitine [cytosol]
   Genes: SLC25A20 or LOC100018766 or ENSMODG00000024888

2795. Transport of Docosapentenoylcoa into Peroxisomes.
   (4Z,7Z,10Z,13Z,16Z)-docosapentaenoyl-CoA [cytosol] + ATP [cytosol] + H2O [cytosol] => (4Z,7Z,10Z,13Z,16Z)-docosapentaenoyl-CoA [peroxisome] + ADP [cytosol] + H+ [cytosol] + Pi [cytosol]
   Genes: ABCD1 and ABCD2
   Evidence: PMID 18854420

2796. Transport of 13-Docosenoylcoa into Peroxisomes
   ATP [cytosol] + H2O [cytosol] + 13-Docosenoyl Coenzyme A [cytosol] => ADP [cytosol] + H+ [cytosol] + Pi [cytosol] + 13-Docosenoyl Coenzyme A [peroxisome]
   Genes: ABCD1 and ABCD2
   Evidence: PMID 18854420

2797. Transport of Behenoylcoa into Peroxisomes
   ATP [cytosol] + docosanoyl-CoA [cytosol] + H2O [cytosol] => ADP [cytosol] + docosanoyl-CoA [peroxisome] + H+ [cytosol] + Pi [cytosol]
   Genes: ABCD1 and ABCD2
   Evidence: PMID 18854420

2798. Transport of Nervonylcoa into Peroxisomes
   (15Z)-tetracosenoyl-CoA [cytosol] + ATP [cytosol] + H2O [cytosol] => (15Z)-tetracosenoyl-CoA [peroxisome] + ADP [cytosol] + H+ [cytosol] + Pi [cytosol]
   Genes: ABCD1 and ABCD2
   Evidence: PMID 18854420

2799. Transport of Phytanoylcoa from Cytosol to Peroxisomes.
   ATP [cytosol] + H2O [cytosol] + phytanoyl-CoA [cytosol] => ADP [cytosol] + H+ [cytosol] + phytanoyl-CoA [peroxisome] + Pi [cytosol]
   Genes: ABCD3
   Evidence: PMID 11356164

2800. Transport of Stearidonylcoa into Peroxisomes.
   (6Z,9Z,12Z,15Z)-octadecatetraenoyl-CoA [cytosol] + ATP [cytosol] + H2O [cytosol] => ADP [cytosol] + H+ [cytosol] + Pi [cytosol] + (6Z,9Z,12Z,15Z)-octadecatetraenoyl-CoA [peroxisome]
   Genes: ABCD1

2801. Transport of Alanylalanine by the Apical Pept1 Amino Acid Transporters
   H+ [extracellular] + D-alanyl-D-alanine [extracellular] => H+ [cytosol] + D-alanyl-D-alanine [cytosol]
   Genes: SLC15A1
   Evidence: PMID 7858848, 14965252, 14977407, 10330047

2802. Transport of L-Carnosine by the Apical Pept1 Amino Acid Transporters
   H+ [extracellular] + carnosine [extracellular] => carnosine [cytosol] + H+ [cytosol]
   Genes: SLC15A1
   Evidence: PMID 7858848, 14965252, 14977407, 10330047

2803. Transport of Carnosine
   carnosine [extracellular] <=> carnosine [cytosol]

2804. Transport of L-Carnosine by Hpt3 Or Hpt4 Peptide Transporter
   carnosine [lysosome] => carnosine [cytosol]
   Genes: SLC15A3 or SLC15A4
   Evidence: PMID 16289537, 12905028, 17681807

2805. Transport of Glycyl-Glycine by the Apical Pept1 Amino Acid Transporters
   Glycyl-Glycine [extracellular] => Glycyl-Glycine [cytosol]
   Genes: SLC15A1
   Evidence: PMID 7858848, 14965252, 14977407, 10330047

2806. Transport of Glycylphenylalanine by the Apical Pept1 Amino Acid Transporters
   H+ [extracellular] + Glycyl-Phenylalanine [extracellular] => H+ [cytosol] + Glycyl-Phenylalanine [cytosol]
   Genes: SLC15A1
   Evidence: PMID 7858848, 14965252, 14977407, 10330047

2807. Transport of Glycylsarcosine by the Apical Pept1 Amino Acid Transporters
   H+ [extracellular] + Glycylsarcosine [extracellular] => H+ [cytosol] + Glycylsarcosine [cytosol]
   Genes: SLC15A1
   Evidence: PMID 7858848, 14965252, 14977407, 10330047

2808. Transport of L-Histidine by Hpt3 Or Hpt4 Peptide Transporters
   H+ [lysosome] + histidine [lysosome] => H+ [cytosol] + histidine [cytosol]
   Genes: SLC15A3 or SLC15A4
   Evidence: PMID 16289537, 12905028, 17681807

2809. Transport of 5-HPETE into the Enterocytes
   2 5(S)-HPETE [cytosol] <=> 2 5(S)-HPETE [endoplasmic reticulum]
   Genes: FABP1
   Evidence: PMID 9555061, 9054409, 9082452

2810. Transport of Leucylglycine by the Apical Pept1 Amino Acid Transporters
   H+ [extracellular] + Leucyl-Glycine [extracellular] => H+ [cytosol] + Leucyl-Glycine [cytosol]
   Genes: SLC15A1
   Evidence: PMID 7858848, 14965252, 14977407, 10330047

2811. Efflux of Alpha-Tocopherol into the Lyphatics in Chylomicrons
   alpha-tocopherol [cytosol] + ATP [cytosol] + H2O [cytosol] => ADP [cytosol] + alpha-tocopherol [extracellular] + H+ [cytosol] + Pi [cytosol]
   Genes: ABCA1
   Evidence: PMID 15213020, 17320165

2812. Transport of 3Aib_D into Mitochondria
   D-3-amino-isobutanoate [cytosol] <=> D-3-amino-isobutanoate [mitochondria]

2813. Diffusion of S-Adenosyl-L-Homocysteine
   SAH [mitochondria] <=> SAH [cytosol]
   Evidence: PMID 8283303

2814. Transport of Q10
   ubiquinone [extracellular] <=> ubiquinone [cytosol]

2815. Transport of dATP into Mitochondria
   dATP [cytosol] => dATP [mitochondria]
   Evidence: PMID 16816105, 17403938

2816. Transport of dCTP into Mitochondria
   dCTP [cytosol] => dCTP [mitochondria]
   Evidence: PMID 16816105, 17403938

2817. Transport of dGTP into Mitochondria
   dGTP [cytosol] => dGTP [mitochondria]
   Evidence: PMID 16816105, 17403938

2818. Transport of Dihydroxyacetone Phosphate into Cytosol
   DHAP [mitochondria] => DHAP [cytosol]

2819. HMR_4393
   DHAP [cytosol] <=> DHAP [peroxisome]
   Evidence: PMID 17045662

2820. Transport of Dihydroxyacetone Phosphate
   DHAP [extracellular] <=> DHAP [cytosol]

2821. Transport of dTTP into Mitochondria
   dTTP [cytosol] => dTTP [mitochondria]
   Evidence: PMID 16816105, 17403938

2822. Acid Phosphatase (FMN), Extracellular
   H2O + FMN => Pi + riboflavin  (extracellular)
   Genes: LOC100022318 or LOC100016133

2823. HMR_6505
   riboflavin [cytosol] <=> riboflavin [extracellular]

2824. HMR_8730
   ATP [cytosol] + H2O [cytosol] + riboflavin [extracellular] => ADP [cytosol] + H+ [cytosol] + Pi [cytosol] + riboflavin [cytosol]
   Genes: SLC52A3 or LOC100013054

2825. Secretion of Riboflavin
   ATP [cytosol] + H2O [cytosol] + riboflavin [cytosol] => ADP [cytosol] + H+ [cytosol] + Pi [cytosol] + riboflavin [extracellular]
   Genes: SLC52A2
   Evidence: PMID 21854757, 20463145

2826. K Transport
   H+ [cytosol] + K+ [extracellular] <=> H+ [extracellular] + K+ [cytosol]

2827. Transport of NAD into Mitochondria
   NAD+ [cytosol] <=> NAD+ [mitochondria]

2828. (R)-Pantetheine Amidohydrolase, EC 3.5.1.92
   H2O + pantetheine => pantothenate + cysteamine  (extracellular)

2829. Cysteamine:Oxygen Oxidoreductase, Extracellular, EC 1.13.11.19
   O2 + cysteamine => H+ + hypotaurine  (extracellular)

2830. HMR_4721
   Na+ [extracellular] + pantothenate [extracellular] => Na+ [cytosol] + pantothenate [cytosol]
   Genes: SLC5A6
   Evidence: PMID 10334869, 12603856, 17024033, 9516450

2831. Release of Pantothenate
   pantothenate [cytosol] => pantothenate [extracellular]
   Evidence: PMID 21749321

2832. HMR_8930
   ATP [cytosol] + H2O [cytosol] + 2 Na+ [extracellular] + pantothenate [extracellular] => ADP [cytosol] + H+ [cytosol] + 2 Na+ [cytosol] + pantothenate [cytosol] + Pi [cytosol]
   Genes: SLC5A6

2833. Transport of (R)-Pantothenate
   pantothenate [extracellular] <=> pantothenate [cytosol]

2834. HMR_9607
   2 Na+ [extracellular] + pantothenate [extracellular] => 2 Na+ [cytosol] + pantothenate [cytosol]
   Genes: SLC5A6

2835. Pantothenate Sodium Symporter Ii
   ATP [cytosol] + H2O [cytosol] + Na+ [extracellular] + pantothenate [extracellular] => ADP [cytosol] + H+ [cytosol] + Na+ [cytosol] + pantothenate [cytosol] + Pi [cytosol]
   Genes: SLC5A6
   Evidence: PMID 10329687, 10334869, 12646417, 15561972, 9516450

2836. Diphopshate Transporter, Mitochondrial
   PPi [cytosol] <=> PPi [mitochondria]

2837. Phosphopantetheine Adenylyltransferase, Extracellular, EC 2.7.7.3
   ATP + H+ + phosphopantetheine <=> PPi + dephospho-CoA  (extracellular)

2838. Transport of Ubiquinol into Lymph
   ubiquinol [cytosol] <=> ubiquinol [extracellular]
   Evidence: PMID 17482886

2839. Secretion of Sulfocysteine into Extracellular Space
   S-Sulfo-L-Cysteine [cytosol] <=> S-Sulfo-L-Cysteine [extracellular]
   Evidence: PMID 2621485

2840. Transport of Ubiquinol into Cytosol
   ubiquinol [mitochondria] <=> ubiquinol [cytosol]

2841. Transport of Ubiquinone into Mitochondria
   ubiquinone [cytosol] <=> ubiquinone [mitochondria]

2842. Transport of 3- (4-Hydroxyphenyl)Pyruvate
   4-hydroxyphenylpyruvate [extracellular] <=> 4-hydroxyphenylpyruvate [cytosol]

2843. HMR_6781
   4-hydroxyphenylpyruvate [cytosol] + H+ [cytosol] <=> 4-hydroxyphenylpyruvate [mitochondria] + H+ [mitochondria]

2844. Transport of 3-Methyl-2-Oxobutanoate
   3-methyl-2-oxobutyrate [extracellular] <=> 3-methyl-2-oxobutyrate [cytosol]

2845. HMR_3746
   3-methyl-2-oxobutyrate [cytosol] <=> 3-methyl-2-oxobutyrate [mitochondria]

2846. 3-Methyl-2-Oxobutanoate Mitochondrial Transport via Proton Symport
   3-methyl-2-oxobutyrate [cytosol] + H+ [cytosol] => 3-methyl-2-oxobutyrate [mitochondria] + H+ [mitochondria]
   Evidence: PMID 8428987

2847. Transport of 3-Methyl-2-Oxopentanoate
   2-oxo-3-methylvalerate [extracellular] <=> 2-oxo-3-methylvalerate [cytosol]

2848. HMR_8093
   2-oxo-3-methylvalerate [cytosol] + H+ [cytosol] => 2-oxo-3-methylvalerate [mitochondria] + H+ [mitochondria]

2849. Transport of 4-Methyl-2-Oxopentanoate
   4-methyl-2-oxopentanoate [extracellular] <=> 4-methyl-2-oxopentanoate [cytosol]

2850. HMR_8099
   4-methyl-2-oxopentanoate [cytosol] + H+ [cytosol] => 4-methyl-2-oxopentanoate [mitochondria] + H+ [mitochondria]

2851. Transport of 5-S-Methyl-5-Thioadenosine
   5-methylthioadenosine [extracellular] <=> 5-methylthioadenosine [cytosol]

2852. Transport of 5-Oxoprolinate
   2 Na+ [extracellular] + 5-oxoproline [extracellular] <=> 5-oxoproline [cytosol] + 2 Na+ [cytosol]

2853. Transport of S-Adenosyl-L-Homocysteine
   SAH [extracellular] <=> SAH [cytosol]

2854. Transport of 5-Amino-1- (5-Phospho-D-Ribosyl)Imidazole-4-Carboxamide, EC 1.1.1.44
   AICAR [extracellular] <=> AICAR [cytosol]

2855. Transport of Anthranilate
   anthranilate [extracellular] <=> anthranilate [cytosol]

2856. Transport of N-Carbamoyl-L-Aspartate
   N-carbamoyl-L-aspartate [extracellular] <=> N-carbamoyl-L-aspartate [cytosol]

2857. Transport of Glyceraldehyde
   Na+ [extracellular] + glyceraldehyde [extracellular] <=> glyceraldehyde [cytosol] + Na+ [cytosol]

2858. Transport of 3-Hydroxyanthranilate
   3-hydroxyanthranilate [extracellular] <=> 3-hydroxyanthranilate [cytosol]

2859. Transport of 2-Phospho-D-Glycerate
   2-phospho-D-glycerate [extracellular] <=> 2-phospho-D-glycerate [cytosol]

2860. Transport of Choline Phosphate
   phosphocholine [extracellular] <=> phosphocholine [cytosol]

2861. HMR_8244
   phosphocholine [cytosol] <=> phosphocholine [lysosome]

2862. HMR_8243
   phosphocholine [cytosol] <=> phosphocholine [Golgi apparatus]

2863. Choline Phosphate Intracellular Transport
   phosphocholine [cytosol] <=> phosphocholine [nucleus]

2864. Transport of Cystine
   L-cystathionine [extracellular] <=> L-cystathionine [cytosol]

2865. HMR_3921
   L-cystathionine [cytosol] <=> L-cystathionine [mitochondria]

2866. Transport of dCMP
   dCMP [extracellular] <=> dCMP [cytosol]

2867. HMR_8490
   dCMP [cytosol] <=> dCMP [lysosome]

2868. DCMPtm
   dCMP [mitochondria] <=> dCMP [cytosol]

2869. Transport of Dimethylglycine
   dimethylglycine [extracellular] <=> dimethylglycine [cytosol]

2870. HMR_8438
   dimethylglycine [cytosol] <=> dimethylglycine [mitochondria]

2871. Transport of Fumarate
   fumarate [extracellular] <=> fumarate [cytosol]

2872. Transport of Glycerophosphocholine
   sn-glycerol-3-PC [extracellular] <=> sn-glycerol-3-PC [cytosol]

2873. Transport of D-Glucuronate
   glucuronate [extracellular] <=> glucuronate [cytosol]

2874. HMR_8887
   glucuronate [cytosol] + H+ [cytosol] <=> glucuronate [lysosome] + H+ [lysosome]
   Genes: SLC17A5

2875. HMR_8886
   glucuronate [cytosol] => glucuronate [endoplasmic reticulum]

2876. Transport of Xanthine
   xanthine [extracellular] <=> xanthine [cytosol]

2877. HMR_4647
   xanthine [cytosol] <=> xanthine [peroxisome]

2878. Transport of XMP
   xanthosine-5-phosphate [extracellular] <=> xanthosine-5-phosphate [cytosol]

2879. Transport of Xanthosine
   xanthosine [extracellular] <=> xanthosine [cytosol]

2880. Transport of 3-Phospho-D-Glycerate
   3-phospho-D-glycerate [extracellular] <=> 3-phospho-D-glycerate [cytosol]

2881. HMR_4367
   3-phospho-D-glycerate [cytosol] <=> 3-phospho-D-glycerate [mitochondria]
   Evidence: PMID 4358819

2882. Transport of UDP-Glucuronate
   UDP-glucuronate [extracellular] <=> UDP-glucuronate [cytosol]

2883. HMR_7568, EC 2.4.1.212
   UDP-glucuronate [cytosol] + UDP-N-acetylglucosamine [cytosol] => 2 H+ [cytosol] + hyaluronan biosynthesis, precursor 1 [extracellular] + 2 UDP [cytosol]
   Genes: HAS3 or HAS1 or HAS2

2884. HMR_7569, EC 2.4.1.212
   hyaluronan biosynthesis, precursor 1 [extracellular] + UDP-glucuronate [cytosol] + UDP-N-acetylglucosamine [cytosol] => 2 H+ [cytosol] + hyaluronate [extracellular] + 2 UDP [cytosol]
   Genes: HAS3 or HAS1 or HAS2

2885. HMR_7570
   hyaluronate [extracellular] => hyaluronate [lysosome]

2886. Transport of IMP
   IMP [extracellular] <=> IMP [cytosol]

2887. Transport of Glycerophosphoric Acid
   sn-glycerol-3-phosphate [extracellular] <=> sn-glycerol-3-phosphate [cytosol]

2888. HMR_6389
   Pi [mitochondria] + sn-glycerol-3-phosphate [cytosol] => Pi [cytosol] + sn-glycerol-3-phosphate [mitochondria]
   Genes: ENSMODG00000018451 or ENSMODG00000021023
   Evidence: PMID 12811562

2889. HMR_8891
   sn-glycerol-3-phosphate [cytosol] => sn-glycerol-3-phosphate [mitochondria]

2890. HMR_5414
   sn-glycerol-3-phosphate [cytosol] <=> sn-glycerol-3-phosphate [peroxisome]
   Evidence: PMID 17045662

2891. Formation of Glycerol-3-Phosphate, EC 3.1.1.4
   Glycerol 2-Phosphate <=> sn-glycerol-3-phosphate  (cytosol)
   Evidence: PMID 182119, 3829393

2892. Transport of Nicotinate D-Ribonucleotide
   nicotinate ribonucleotide [extracellular] <=> nicotinate ribonucleotide [cytosol]

2893. HMR_4275
   nicotinate ribonucleotide [cytosol] <=> nicotinate ribonucleotide [nucleus]

2894. Transport of Orotidylic Acid
   orotidine-5-phosphate [extracellular] <=> orotidine-5-phosphate [cytosol]

2895. Heme Transport by ABCg2
   ATP [cytosol] + H2O [cytosol] + heme [cytosol] => ADP [cytosol] + H+ [cytosol] + heme [extracellular] + Pi [cytosol]
   Genes: ABCG2 or ENSMODG00000043475

2896. Transport of L-Arginosuccinic Acid
   argininosuccinate [cytosol] => argininosuccinate [extracellular]

2897. Transport of Azelaic Acid (C08261, Azelate), Extracellular
   azelaic acid [cytosol] <=> azelaic acid [extracellular]

2898. Secretion of 3-Methyl-Thio-Propionate, EC 3.1.1.3
   3-Methyl-Thio-Propionate [cytosol] => 3-Methyl-Thio-Propionate [extracellular]
   Evidence: PMID 3899101, 3085650, 1770796, 3689352

2899. Transport of Phenyl Lactate, EC 3.1.1.4
   H+ [cytosol] + Phenyllactate [cytosol] <=> H+ [extracellular] + Phenyllactate [extracellular]

2900. Transport of 21-Hydroxypregnenolone, Active Transport, EC 3.1.1.4
   21-hydroxypregnenolone [cytosol] + ATP [cytosol] + H2O [cytosol] => ADP [cytosol] + H+ [cytosol] + Pi [cytosol] + 21-hydroxypregnenolone [extracellular]

2901. Transport of 21-Hydroxypregnenolone, Diffusion, EC 3.1.1.4
   21-hydroxypregnenolone [cytosol] <=> 21-hydroxypregnenolone [extracellular]

2902. Transport of 3- (4-Hydroxyphenyl)Lactate, EC 3.1.1.4
   4-hydroxyphenyllactate [cytosol] + H+ [cytosol] <=> H+ [extracellular] + 4-hydroxyphenyllactate [extracellular]

2903. Transport of 3- (3-Hydroxy-Phenyl)Propionate Hydroxy Derivative Glucuronide into Urine, EC 3.1.1.4
   3-(3-Hydroxy-Phenyl)Propionate Hydroxy Derivative Glucuronide [cytosol] <=> 3-(3-Hydroxy-Phenyl)Propionate Hydroxy Derivative Glucuronide [extracellular]
   Evidence: PMID 11375750

2904. Transpot of 3-Hydroxypropionate, EC 3.1.1.4
   hydracrylate [cytosol] <=> hydracrylate [extracellular]

2905. Transport of 3-Methoxytyramine, Diffusion, EC 3.1.1.4
   3-methoxytyramine [cytosol] <=> 3-methoxytyramine [extracellular]

2906. Transport of 3-Ureidoisobutyrate, Diffusion, EC 3.1.1.4
   3-ureidoisobutyrate [cytosol] <=> 3-ureidoisobutyrate [extracellular]

2907. Diffusion of 4-Acetamidobutanoate, EC 3.1.1.4
   4-acetamidobutanoate [extracellular] <=> 4-acetamidobutanoate [cytosol]

2908. Transport of 4- (Trimethylammonio)Butanoate, Sodium Symport, EC 3.1.1.4
   gamma-butyrobetaine [cytosol] + Na+ [cytosol] <=> Na+ [extracellular] + gamma-butyrobetaine [extracellular]

2909. Transport of 4- (Trimethylammonio)Butanoate, Proton Symport, EC 3.1.1.4
   gamma-butyrobetaine [cytosol] + H+ [cytosol] <=> H+ [extracellular] + gamma-butyrobetaine [extracellular]

2910. Transport of 5, 6-Dihydrouracil, Sodium Symport, EC 3.1.1.4
   5,6-Dihydrouracil [cytosol] + Na+ [cytosol] <=> Na+ [extracellular] + 5,6-Dihydrouracil [extracellular]

2911. Transport of 5, 6-Dihydrouracil, Diffusion, EC 3.1.1.4
   5,6-Dihydrouracil [cytosol] <=> 5,6-Dihydrouracil [extracellular]

2912. Transport of 5(S)-HPETE, Active Transport, EC 3.1.1.4
   5(S)-HPETE [cytosol] + ATP [cytosol] + H2O [cytosol] => ADP [cytosol] + H+ [cytosol] + Pi [cytosol] + 5(S)-HPETE [extracellular]
   Evidence: PMID 9831619, 5555776, 23104810

2913. Transport of 5(S)-HPETE, Diffusion, EC 3.1.1.4
   5(S)-HPETE [cytosol] <=> 5(S)-HPETE [extracellular]

2914. D-Arabitol Transport via Diffusion, EC 3.1.1.4
   D-Arabitol [extracellular] <=> D-Arabitol [cytosol]

2915. D-Arabitol Transport in via Proton Symporter, EC 3.1.1.4
   H+ [extracellular] + D-Arabitol [extracellular] <=> H+ [cytosol] + D-Arabitol [cytosol]

2916. Transport of N-Acetyl-L-Glutamate, Diffusion, EC 3.1.1.4
   N-acetyl-L-glutamate [cytosol] <=> N-acetyl-L-glutamate [extracellular]

2917. Intra-Cellular Transport of Acetyl-Glycine, EC 3.1.1.4
   Acetyl-Glycine [mitochondria] <=> Acetyl-Glycine [cytosol]
   Evidence: PMID 24816252

2918. Extracellular Transport of Acetyl-Glycine, EC 3.1.1.4
   Acetyl-Glycine [cytosol] <=> Acetyl-Glycine [extracellular]
   Evidence: PMID 24816252

2919. Intracellular Transport of Acetyl-Lysine, EC 3.1.1.4
   Acetyl-L-Lysine [mitochondria] <=> Acetyl-L-Lysine [cytosol]

2920. Transport of Acetyl-Lysine, Extracellular, EC 3.1.1.4
   Acetyl-L-Lysine [cytosol] <=> Acetyl-L-Lysine [extracellular]

2921. Diffusion of N(2)-Acetyl-L-Ornithine, EC 3.1.1.4
   N-acetylornithine [cytosol] <=> N-acetylornithine [extracellular]

2922. Intra-Cellular Transport of Acetyl-Threonine, EC 3.1.1.4
   Acetyl-Threonine [mitochondria] <=> Acetyl-Threonine [cytosol]
   Evidence: PMID 24816252

2923. Extracellular Transport of Acetyl-Threonine, EC 3.1.1.4
   Acetyl-Threonine [cytosol] <=> Acetyl-Threonine [extracellular]
   Evidence: PMID 24816252

2924. Transport of Adipic Acid, Diffusion, EC 3.1.1.4
   Adipic Acid [cytosol] <=> Adipic Acid [extracellular]

2925. Secretion of 2-Hydroxyadipic Acid, EC 3.1.1.4
   2-Hydroxyadipic Acid [cytosol] <=> 2-Hydroxyadipic Acid [extracellular]

2926. Transport of Allantoin, EC 3.1.1.4
   allantoin [cytosol] <=> allantoin [extracellular]

2927. Transport of S-Adenosyl-L-Methionine, Paracellular Transport, EC 3.1.1.4
   SAM [cytosol] <=> SAM [extracellular]
   Evidence: PMID 15901349

2928. Secretion of 19-Hydroxyandrost-4-Ene-3, 17-Dione, EC 3.1.2.2
   19-Hydroxyandrost-4-Ene-3,17-Dione [cytosol] <=> 19-Hydroxyandrost-4-Ene-3,17-Dione [extracellular]

2929. Transport of Biliverdin, EC 3.1.2.2
   biliverdin [cytosol] + Na+ [cytosol] <=> Na+ [extracellular] + biliverdin [extracellular]

2930. (S)-2-Aminobutanoate, EC 3.1.2.2
   (S)-2-aminobutanoate [cytosol] <=> (S)-2-aminobutanoate [extracellular]

2931. Transport of N-Acetylmethionine, Extracellular, EC 3.1.4.2
   Na+ [cytosol] + N-acetylmethionine [cytosol] <=> Na+ [extracellular] + N-acetylmethionine [extracellular]
   Genes: SLC13A3
   Evidence: PMID 15337171, 21554324

2932. Transport of N-Acetylmethionine, Intracellular, EC 3.5.1.17
   N-acetylmethionine [cytosol] <=> N-acetylmethionine [mitochondria]
   Evidence: PMID 15337171, 21554324

2933. Transport of Lithocholate, Intracellular
   lithocholate [endoplasmic reticulum] <=> lithocholate [cytosol]

2934. Transport of Lithocholate, Active Transport, EC 6.3.2.11
   ATP [cytosol] + H2O [cytosol] + lithocholate [cytosol] => ADP [cytosol] + H+ [cytosol] + lithocholate [extracellular] + Pi [cytosol]
   Genes: ABCB11 or ABCC3 or ABCC11
   Evidence: PMID 19498215

2935. Transport of Lithocholate, Sodium Symport
   lithocholate [cytosol] + Na+ [cytosol] <=> lithocholate [extracellular] + Na+ [extracellular]
   Genes: SLC10A1
   Evidence: PMID 19498215

2936. Transport of Lithocholate, Intracellular
   lithocholate [peroxisome] <=> lithocholate [cytosol]

2937. Transport of Deoxycholate
   3alpha,12alpha-dihydroxy-5beta-cholanate [cytosol] + ATP [cytosol] + H2O [cytosol] => ADP [cytosol] + H+ [cytosol] + Pi [cytosol] + 3alpha,12alpha-dihydroxy-5beta-cholanate [extracellular]
   Genes: ABCB11 or ABCC3 or ABCC11

2938. Transport of 13(S)-HPODE, Active
   13(S)-HPODE [cytosol] + ATP [cytosol] + H2O [cytosol] => ADP [cytosol] + H+ [cytosol] + Pi [cytosol] + 13(S)-HPODE [extracellular]
   Evidence: PMID 9831619, 5555776, 23104810

2939. Transport of 13(S)-HPODE, Diffusion
   13(S)-HPODE [cytosol] <=> 13(S)-HPODE [extracellular]

2940. Transport of 5(S)-HETE, Active Transport
   5(S)-HETE [cytosol] + ATP [cytosol] + H2O [cytosol] => ADP [cytosol] + H+ [cytosol] + Pi [cytosol] + 5(S)-HETE [extracellular]
   Evidence: PMID 9831619, 5555776, 23104810

2941. Transport of 5(S)-HETE, Diffusion
   5(S)-HETE [cytosol] <=> 5(S)-HETE [extracellular]

2942. Transport of Taurodeoxycholate
   ATP [cytosol] + H2O [cytosol] + taurodeoxycholate [cytosol] => ADP [cytosol] + H+ [cytosol] + Pi [cytosol] + taurodeoxycholate [extracellular]
   Genes: ABCB11 or ABCC3 or ABCC11

2943. Transport of Prostaglandin A2, Intracellular
   prostaglandin A2 [mitochondria] <=> prostaglandin A2 [cytosol]

2944. Transport of Prostaglandin A2, Intracellular
   prostaglandin A2 [endoplasmic reticulum] <=> prostaglandin A2 [cytosol]

2945. Transport of Lipoxin A4, Proton Symport
   H+ [cytosol] + lipoxin A4 [cytosol] <=> H+ [extracellular] + lipoxin A4 [extracellular]
   Evidence: PMID 7810593

2946. Transport of Lipoxin B4, Proton Symport
   H+ [cytosol] + lipoxin B4 [cytosol] <=> H+ [extracellular] + lipoxin B4 [extracellular]
   Evidence: PMID 7810593

2947. Transport of Prostaglandin E3, Intracellular
   prostaglandin E3 [nucleus] <=> prostaglandin E3 [cytosol]

2948. Transport of Anandamide, Diffusion
   anandamide [cytosol] <=> anandamide [extracellular]
   Evidence: PMID 15979096, 15930521

2949. Transport of 5, 6-EET, Active Transport
   5,6-EET [cytosol] + ATP [cytosol] + H2O [cytosol] => ADP [cytosol] + H+ [cytosol] + Pi [cytosol] + 5,6-EET [extracellular]
   Evidence: PMID 9831619, 5555776, 23104810

2950. Transport of 5, 6-EET, Diffusion
   5,6-EET [cytosol] <=> 5,6-EET [extracellular]

2951. Transport of 8, 9-EET, Diffusion
   8,9-EET [cytosol] <=> 8,9-EET [extracellular]

2952. Transport of 8, 9-EET, Active Transport
   8,9-EET [cytosol] + ATP [cytosol] + H2O [cytosol] => ADP [cytosol] + H+ [cytosol] + Pi [cytosol] + 8,9-EET [extracellular]
   Evidence: PMID 9831619, 5555776, 23104810

2953. Transport of 9 (10)-Epome, Active Transport
   9(10)-EpOME [cytosol] + ATP [cytosol] + H2O [cytosol] => ADP [cytosol] + H+ [cytosol] + Pi [cytosol] + 9(10)-EpOME [extracellular]
   Evidence: PMID 9831619, 5555776, 23104810

2954. Transport of 9 (10)-Epome, Diffusion
   9(10)-EpOME [cytosol] <=> 9(10)-EpOME [extracellular]

2955. Transport of 12 (13)-Epome, FATP
   12(13)-EpOME [cytosol] + ATP [cytosol] + H2O [cytosol] => ADP [cytosol] + H+ [cytosol] + Pi [cytosol] + 12(13)-EpOME [extracellular]
   Evidence: PMID 9831619, 5555776, 23104810

2956. Transport of 12 (13)-Epome, Diffusion
   12(13)-EpOME [cytosol] <=> 12(13)-EpOME [extracellular]

2957. Transport of 6-Oxo-Prostaglandin F1Alpha, Intracellular
   6-oxo-prostaglandin F1alpha [endoplasmic reticulum] <=> 6-oxo-prostaglandin F1alpha [cytosol]

2958. Transport of 5Beta-Cholestane-3Alpha, 7Alpha, 12Alpha, 24S, 25-Pentol, Active Transport
   ATP [cytosol] + H2O [cytosol] + 5beta-cholestane-3alpha,7alpha,12alpha,24s,25-pentol [cytosol] => ADP [cytosol] + H+ [cytosol] + Pi [cytosol] + 5beta-cholestane-3alpha,7alpha,12alpha,24s,25-pentol [extracellular]
   Genes: ABCB11 or ABCC3 or ABCC11

2959. Active Transport of 8-Dehydrocholesterol
   ATP [cytosol] + H2O [cytosol] + 8-Dehydrocholesterol [cytosol] => ADP [cytosol] + H+ [cytosol] + Pi [cytosol] + 8-Dehydrocholesterol [extracellular]

2960. Transport of 8-Dehydrocholesterol, Diffusion
   8-Dehydrocholesterol [cytosol] <=> 8-Dehydrocholesterol [extracellular]

2961. Transport of Acetyl-Alanine
   N-acetyl-L-alanine [cytosol] <=> N-acetyl-L-alanine [extracellular]

2962. Transport of N-Acetyl-L-Asparagine
   N-acetyl-L-asparagine [cytosol] <=> N-acetyl-L-asparagine [extracellular]